Pentose and glucuronate interconversions - Acinetobacter shaoyimingii
KEGG pathway asha00040
Organism: Acinetobacter shaoyimingii (Prokaryotes > Bacteria > other Gammaproteobacteria > Acinetobacter)
The steps and any description are KEGG's general ones. This genome's genes are matched to them by orthology.
Class: Metabolism > Carbohydrate metabolism

## Reactions
UDP-glucose <=> UDP-glucuronate. UDP-glucose + H2O + 2 NAD+ <=> UDP-glucuronate + 2 NADH + 2 H+ (R00286, EC 1.1.1.22). Catalysed by UDPglucose 6-dehydrogenase: G8E00_00560, G8E00_13380.
D-Glucose 1-phosphate => UDP-glucose. UTP + D-Glucose 1-phosphate <=> Diphosphate + UDP-glucose (R00289, EC 2.7.7.9). Catalysed by UTP--glucose-1-phosphate uridylyltransferase: galU (G8E00_00555).
D-Ribulose 5-phosphate <=> D-Xylulose 5-phosphate (R01529, EC 5.1.3.1). Catalysed by ribulose-phosphate 3-epimerase: rpe (G8E00_03955).
